Glycine, serine and threonine metabolism - Thermanaerovibrio acidaminovorans
KEGG pathway tai00260
Organism: Thermanaerovibrio acidaminovorans (Prokaryotes > Bacteria > Synergistota > Thermanaerovibrio)
The steps and any description are KEGG's general ones. This genome's genes are matched to them by orthology.
Class: Metabolism > Amino acid metabolism

[Threonine biosynthesis, aspartate => homoserine => threonine (module M00018, complete in this genome)]
1) L-Aspartate => 4-Phospho-L-aspartate. ATP + L-Aspartate <=> ADP + 4-Phospho-L-aspartate (R00480, EC 2.7.2.4). Catalysed by aspartate kinase: Taci_1239.
2) 4-Phospho-L-aspartate => L-Aspartate 4-semialdehyde. L-Aspartate 4-semialdehyde + Orthophosphate + NADP+ <=> 4-Phospho-L-aspartate + NADPH + H+ (R02291, EC 1.2.1.11). Catalysed by aspartate-semialdehyde dehydrogenase: Taci_1238.
3) L-Aspartate 4-semialdehyde <=> L-Homoserine. L-Homoserine + NAD+ <=> L-Aspartate 4-semialdehyde + NADH + H+ (R01773, EC 1.1.1.3). Catalysed by homoserine dehydrogenase: Taci_0506. Alternatively: L-Homoserine + NADP+ <=> L-Aspartate 4-semialdehyde + NADPH + H+ (R01775, EC 1.1.1.3). Catalysed by homoserine dehydrogenase: Taci_0506.
4) L-Homoserine => O-Phospho-L-homoserine. ATP + L-Homoserine <=> ADP + O-Phospho-L-homoserine (R01771, EC 2.7.1.39). Catalysed by homoserine kinase: Taci_1240.
5) O-Phospho-L-homoserine => L-Threonine. O-Phospho-L-homoserine + H2O <=> L-Threonine + Orthophosphate (R01466, EC 4.2.3.1). Catalysed by threonine synthase: Taci_1241.

[Further reactions]
- Glycine <=> L-Serine. 5,10-Methylenetetrahydrofolate + Glycine + H2O <=> Tetrahydrofolate + L-Serine (R00945, EC 2.1.2.1). Catalysed by glycine hydroxymethyltransferase: Taci_1389.
- L-Serine => Pyruvate. L-Serine <=> Pyruvate + Ammonia (R00220, EC 4.3.1.17, 4.3.1.19). Catalysed by L-serine dehydratase: Taci_0266, Taci_0267, Taci_1548; threonine dehydratase: Taci_1720.
- O-Phospho-L-serine => L-Serine. O-Phospho-L-serine + H2O <=> L-Serine + Orthophosphate (R00582, EC 3.1.3.3). Catalysed by phosphoserine phosphatase: Taci_0911.
- L-Threonine <=> Glycine. L-Threonine <=> Glycine + Acetaldehyde (R00751, EC 4.1.2.48). Catalysed by threonine aldolase: Taci_1535.
- Glycine <=> L-2-Amino-3-oxobutanoic acid. Acetyl-CoA + Glycine <=> CoA + L-2-Amino-3-oxobutanoic acid (R00371, EC 2.3.1.29). Catalysed by glycine C-acetyltransferase: Taci_1652.
- Glycine <=> L-Allothreonine. L-Allothreonine <=> Glycine + Acetaldehyde (R06171, EC 4.1.2.48). Catalysed by threonine aldolase: Taci_1535.
- L-Threonine => 2-Oxobutanoate. L-Threonine <=> 2-Oxobutanoate + Ammonia (R00996, EC 4.3.1.19). Catalysed by threonine dehydratase: Taci_1720.
- L-Serine => Phosphatidylserine. CDP-diacylglycerol + L-Serine <=> CMP + Phosphatidylserine (R01800, EC 2.7.8.8). Catalysed by CDP-diacylglycerol---serine O-phosphatidyltransferase: Taci_0274.
- L-Serine => L-Tryptophan. L-Serine + Indoleglycerol phosphate <=> L-Tryptophan + D-Glyceraldehyde 3-phosphate + H2O (R02722, EC 4.2.1.20). Catalysed by tryptophan synthase beta chain: Taci_0101.
- 2-Phospho-D-glycerate <=> 3-Phospho-D-glycerate (R01518, EC 5.4.2.11). Catalysed by 2,3-bisphosphoglycerate-dependent phosphoglycerate mutase: Taci_1424.

[Modules complete in this genome]
- Threonine biosynthesis, aspartate => homoserine => threonine (M00018)
